Organism: Mus musculus (translated from human by orthology)

Regulation collected from pathway and interaction resources:
- Fgfr1 (Fibroblast growth factor receptor 1) activates [this gene product] [PhosphoSite, SIGNOR, Sparser, iPTMnet; PMID 27867011, 33808495]
- Flt3 activates [this gene product] [SIGNOR, iPTMnet; PMID 34289383]
- Myc (Myc proto-oncogene protein) activates [this gene product] [SPIKE; PMID 17093053]
- Stat1 induces transcription of [this gene product] [ExTRI, TRRUST, DoRothEA confidence D; PMID 11399774, 18000807]
- Cebpa (CCAAT/enhancer-binding protein alpha) induces transcription of [this gene product] [ExTRI, NTNU.Curated; PMID 23564383]
- Nr3c1 (Glucocorticoid receptor) induces transcription of [this gene product] [ExTRI, NTNU.Curated; PMID 15353128]

Target: Acat1
Identifier: Q8QZT1
Protein name: Acetyl-CoA acetyltransferase, mitochondrial